Cell cycle organisation > cytokinesis > endoplasmic reticulum (ER) reorganisation > regulatory E3 ubiquitin protein ligase (LUNAPARK)
Ceratophyllum demersum, MapMan bin assignment (PLAZA 5.0)

Identifier: 13.4.5.3
Parent bin: Cell cycle organisation > cytokinesis > endoplasmic reticulum (ER) reorganisation

Genes assigned to this bin (1):
- CDE08G0677
